Reactions with no subsystem in Carnobacterium maltaromaticum ATCC 35586
Subsystem of AGORA2 Carnobacterium maltaromaticum ATCC 35586, a genome-scale metabolic model of Carnobacterium maltaromaticum ATCC 35586, version 2.01. It holds 9 reactions and 14 genes.

reaction | equation | compartment | EC | gene rule | PMID
ATPS4: ATP synthase (four protons for one ATP) | ADP [cytosol] + 4 H+ [extracellular space] + phosphate [cytosol] → ATP [cytosol] + H2O [cytosol] + 3 H+ [cytosol] | several | 3.6.3.14 | unknown gene and KQG_RS0115400 and unknown genes and KQG_RS0115390 and KQG_RS0115380 and KQG_RS0115385 and KQG_RS0115395 | -
CYTBD: cytochrome oxidase bd (ubiquinol-8: 2 protons) | 2 H+ [cytosol] + 0.5 O2 [cytosol] + Ubiquinol-8 [cytosol] → H2O [cytosol] + 2 H+ [extracellular space] + Ubiquinone-8 [cytosol] | several | 1.10.3.14 | (KQG_RS0104380 and KQG_RS0104385) or unknown genes and KQG_RS0104395 and unknown gene and KQG_RS0104390 and unknown gene) | -
FRDO: frdo | Reduced ferredoxin + NADP+ → Oxidized ferredoxin + H+ + NADPH | cytosol | 1.18.1.2 | - | -
HYD1: hydrogenase (ubiquinone-8: 2 protons) | Hydrogen [cytosol] + 2 H+ [cytosol] + Ubiquinone-8 [cytosol] → 2 H+ [extracellular space] + Ubiquinol-8 [cytosol] | several | 1.12.99.6 | unknown genes and KQG_RS0104380 and unknown genes | -
NADH5: NADH dehydrogenase (ubiquinone-8 ) | H+ + NADH + Ubiquinone-8 → NAD+ + Ubiquinol-8 | cytosol | 1.6.5.3 | KQG_RS0111830 or KQG_RS0104440 or KQG_RS0103590 or KQG_RS0111780 or KQG_RS0110440 | -
NADH9: NADH dehydrogenase (demethylmenaquinone-8 & 0 protons) | 2-Demethylmenaquinone 8 + H+ + NADH → 2-Demethylmenaquinol 8 + NAD+ | cytosol | 1.6.5.3 | KQG_RS0110440 or KQG_RS0103590 or KQG_RS0111780 or KQG_RS0104440 or KQG_RS0111830 | -
CYTBD2: cytochrome oxidase bd (menaquinol-8: 2 protons) | 2 H+ [cytosol] + Menaquinol 8 [cytosol] + 0.5 O2 [cytosol] → H2O [cytosol] + 2 H+ [extracellular space] + Menaquinone 8 [cytosol] | several | 1.10.3.12 | KQG_RS0104380 or KQG_RS0104385 | -
NADH10: NADH dehydrogenase (menaquinone-8 & 0 protons) | H+ + Menaquinone 8 + NADH → Menaquinol 8 + NAD+ | cytosol | 1.6.5.3 | KQG_RS0110440 or KQG_RS0103590 or KQG_RS0111780 or KQG_RS0104440 or KQG_RS0111830 | -
bio1 | 0.0030965 10-Formyltetrahydrofolate + 0.0030965 2-Demethylmenaquinone 8 + 0.0030965 5-Methyltetrahydrofolate + 0.0030965 acyl carrier protein + 0.025011 Peptidoglycan polymer (n subunits) + 0.0030965 Adenosylcobalamin + 0.42793 L-alanine + 0.0030965 S-Adenosyl-L-methionine + 0.2467 L-arginine + 0.20083 L-asparagine + 0.20083 L-aspartate + 40.1102 ATP + 0.0030965 calcium(2+) + 0.0030965 Chloride + 0.010648 cardiolipin (tetraoctadecanoyl, n-C18:0) + 0.010648 cardiolipin (14-methyl-hexadecanoyl, anteiso-C17) + 0.010648 cardiolipin (15-methyl-hexadecanoyl, iso-C17) + 0.0030965 CoA + 0.0030965 Co2+ + 0.084104 CTP + 0.0030965 Cu2+ + 0.076147 L-cysteine + 0.02099 dATP + 0.011056 dCTP + 0.011056 dGTP + DNA replication + 0.02099 dTTP + 0.0030965 FAD + 0.0030965 Fe2+ + 0.0030965 Fe3+ + 0.21909 L-glutamine + 0.21909 L-glutamate + 0.50987 Glycine + 0.001806 glycerol teichoic acid (n=45), linked, unsubstituted + 0.001806 glycerol teichoic acid (n=45), linked, D-ala substituted + 0.001806 glycerol teichoic acid (n=45), linked, glucose substituted + 0.0030965 Reduced glutathione + 0.13541 GTP + 35.5403 H2O + 0.079264 L-histidine + 0.2418 L-isoleucine + 0.0030965 potassium + 0.37539 L-leucine + 0.28544 L-lysine + 0.1278 L-methionine + 0.0030965 magnesium + 0.0030965 Mn2+ + 0.0030965 Menaquinone 8 + 0.0030965 NAD+ + 0.0030965 NADP+ + 0.010648 phosphatidylethanolamine (dioctadecanoyl, n-C18:0) + 0.010648 Phosphatidylethanolamine (14-methyl-hexadecanoyl, anteiso-C17) + 0.010648 Phosphatidylethanolamine (15-methyl-hexadecanoyl, iso-C17) + 0.010648 Phosphatidylglycerol (dioctadecanoyl, n-C18:0) + 0.010648 Phosphatidylglycerol (14-methyl-hexadecanoyl, anteiso-C17) + 0.010648 Phosphatidylglycerol (15-methyl-hexadecanoyl, iso-C17) + 0.15452 L-phenylalanine + 0.0030965 Protoheme + 0.18435 L-proline + Protein biosynthesis + 0.0030965 Putrescine + 0.0030965 Pyridoxal 5-phosphate + 0.0030965 Ubiquinone-8 + 0.0030965 Riboflavin + RNA transcription + 0.17946 L-serine + 0.0030965 Siroheme + 0.0030965 sulfate + 0.0030965 Spermidine + 0.001885 minor teichoic acid (acetylgalactosamine glucose phosphate, n=30) + 0.001806 teichuronic acid (GlcA + GalNac, 45 repeating unit) + 0.0030965 5,6,7,8-Tetrahydrofolate + 0.0030965 Thiamine diphosphate + 0.21107 L-threonine + 0.047202 L-tryptophan + 0.12068 L-tyrosine + 0.025011 Undecaprenyl diphosphate + 0.001806 UDP-D-glucuronate + 0.090832 UTP + 0.35223 L-valine + 0.0030965 Zinc → 0.025011 Peptidoglycan polymer (n-1 subunits) + 40 ADP + 0.0030965 apoprotein + Produced biomass + 0.0030965 Cobinamide + 0.0030965 5,6-Dimethylbenzimidazole + 40 H+ + 39.9969 phosphate + 0.48461 Diphosphate | cytosol | - | - | -